Pathway: Viral life cycle - HIV-1 - Shewanella bicestrii
KEGG pathway sbj03250
Organism: Shewanella bicestrii (Prokaryotes > Bacteria > other Gammaproteobacteria > Shewanella)
Projected from a reference pathway through KEGG orthologs, so not all of it need apply to this organism.
Class: Genetic Information Processing > Information processing in viruses

Genes
* CF168_06220: peptidylprolyl isomerase [K03767; EC 5.2.1.8]
* CF168_16840: peptidylprolyl isomerase [K03767; EC 5.2.1.8]
